Nitrate reduction (assimilation) in Ogataea parapolymorpha DL-1

Class: Nitrogen metabolism. Proteins placed by automatic annotation (unreviewed entries).

Member: nitrite reductase [NAD(P)H] (EC 1.7.1.4); nitrite reductase (NADH) (EC 1.7.1.15). Genes: HPODL_02386 (W1QK35)
  NH4(+) + 3 NAD(+) + 2 H2O = nitrite + 3 NADH + 5 H(+) [RHEA:24628]
  NH4(+) + 3 NADP(+) + 2 H2O = nitrite + 3 NADPH + 5 H(+) [RHEA:24632]
